Pathway: Pentose and glucuronate interconversions - Qipengyuania psychrotolerans
KEGG pathway qps00040
Organism: Qipengyuania psychrotolerans (Prokaryotes > Bacteria > Alphaproteobacteria > Qipengyuania)
Projected from a reference pathway through KEGG orthologs, so not all of it need apply to this organism.
Class: Metabolism > Carbohydrate metabolism

## Reactions
UDP-glucose <=> UDP-glucuronate. UDP-glucose + H2O + 2 NAD+ <=> UDP-glucuronate + 2 NADH + 2 H+ (R00286, EC 1.1.1.22). Catalysed by UDPglucose 6-dehydrogenase: K3166_07035.
D-Glucose 1-phosphate => UDP-glucose. UTP + D-Glucose 1-phosphate <=> Diphosphate + UDP-glucose (R00289, EC 2.7.7.9). Catalysed by UTP--glucose-1-phosphate uridylyltransferase: galU (K3166_12150).
D-Ribulose 5-phosphate <=> D-Xylulose 5-phosphate (R01529, EC 5.1.3.1). Catalysed by ribulose-phosphate 3-epimerase: rpe (K3166_12400).
